A KEGG organism pathway
Organism: Pseudomonas brassicacearum subsp. brassicacearum NFM421 (Prokaryotes > Bacteria > other Gammaproteobacteria > Pseudomonas)
The steps and any description are KEGG's general ones. This genome's genes are matched to them by orthology.

[Reaction sequence 1]
1. L-Valine <=> 3-Methyl-2-oxobutanoic acid. L-Valine + 2-Oxoglutarate <=> 3-Methyl-2-oxobutanoic acid + L-Glutamate (R01214, EC 2.6.1.42). Catalysed by branched-chain amino acid aminotransferase: PSEBR_a3382.
2. 3-Methyl-2-oxobutanoic acid => 2-Dehydropantoate. 5,10-Methylenetetrahydrofolate + 3-Methyl-2-oxobutanoic acid + H2O <=> Tetrahydrofolate + 2-Dehydropantoate (R01226, EC 2.1.2.11). Catalysed by 3-methyl-2-oxobutanoate hydroxymethyltransferase: PSEBR_a4816.
3. 2-Dehydropantoate <=> (R)-Pantoate. (R)-Pantoate + NADP+ <=> 2-Dehydropantoate + NADPH + H+ (R02472, EC 1.1.1.169). Catalysed by 2-dehydropantoate 2-reductase: PSEBR_a1608, PSEBR_a4453.
4. New starting compound: L-Aspartate => beta-Alanine. L-Aspartate <=> beta-Alanine + CO2 (R00489, EC 4.1.1.11). Catalysed by aspartate 1-decarboxylase: PSEBR_a4818.
5. (R)-Pantoate + beta-Alanine => Pantothenate. ATP + (R)-Pantoate + beta-Alanine <=> AMP + Diphosphate + Pantothenate (R02473, EC 6.3.2.1). Catalysed by pantoate--beta-alanine ligase: PSEBR_a4817.

[Reaction sequence 2]
1. Pantothenate => D-4'-Phosphopantothenate. ATP + Pantothenate <=> ADP + D-4'-Phosphopantothenate (R03018, EC 2.7.1.33). Catalysed by type III pantothenate kinase: PSEBR_a5101.
2. D-4'-Phosphopantothenate => (R)-4'-Phosphopantothenoyl-L-cysteine. CTP + D-4'-Phosphopantothenate + L-Cysteine <=> CMP + Diphosphate + (R)-4'-Phosphopantothenoyl-L-cysteine (R04231, EC 6.3.2.5). Catalysed by phosphopantothenoylcysteine decarboxylase / phosphopantothenate---cysteine ligase: PSEBR_a5521.
3. (R)-4'-Phosphopantothenoyl-L-cysteine => Pantetheine 4'-phosphate. (R)-4'-Phosphopantothenoyl-L-cysteine <=> Pantetheine 4'-phosphate + CO2 (R03269, EC 4.1.1.36). Catalysed by phosphopantothenoylcysteine decarboxylase / phosphopantothenate---cysteine ligase: PSEBR_a5521.
4. Pantetheine 4'-phosphate <=> Dephospho-CoA. ATP + Pantetheine 4'-phosphate <=> Diphosphate + Dephospho-CoA (R03035, EC 2.7.7.3). Catalysed by pantetheine-phosphate adenylyltransferase: PSEBR_a5348.
5. Dephospho-CoA => CoA. ATP + Dephospho-CoA <=> ADP + CoA (R00130, EC 2.7.1.24). Catalysed by dephospho-CoA kinase: PSEBR_a4829.

[Reaction sequence 3]
1. Uracil <=> 5,6-Dihydrouracil. 5,6-Dihydrouracil + NAD+ <=> Uracil + NADH + H+ (R00977, EC 1.3.1.1). Catalysed by dihydropyrimidine dehydrogenase (NAD+) subunit PreT: PSEBR_a3368; dihydropyrimidine dehydrogenase (NAD+) subunit PreA: PSEBR_a3369.
2. 5,6-Dihydrouracil => 3-Ureidopropionate. 5,6-Dihydrouracil + H2O <=> 3-Ureidopropionate (R02269, EC 3.5.2.2). Catalysed by dihydropyrimidinase: PSEBR_a3367.
3. 3-Ureidopropionate => beta-Alanine. 3-Ureidopropionate + H2O <=> beta-Alanine + CO2 + Ammonia (R00905, EC 3.5.1.6). Catalysed by beta-ureidopropionase / N-carbamoyl-L-amino-acid hydrolase: PSEBR_a3365.
4. New starting compound: Thymine => (R)-5,6-Dihydrothymine. (R)-5,6-Dihydrothymine + NAD+ <=> Thymine + NADH + H+ (R11026, EC 1.3.1.1). Catalysed by dihydropyrimidine dehydrogenase (NAD+) subunit PreT: PSEBR_a3368; dihydropyrimidine dehydrogenase (NAD+) subunit PreA: PSEBR_a3369.
5. (R)-5,6-Dihydrothymine => (R)-3-Ureidoisobutyrate. (R)-5,6-Dihydrothymine + H2O <=> (R)-3-Ureidoisobutyrate (R03055, EC 3.5.2.2). Catalysed by dihydropyrimidinase: PSEBR_a3367.
6. (R)-3-Ureidoisobutyrate => (R)-3-Amino-2-methylpropanoate. (R)-3-Ureidoisobutyrate + H2O <=> (R)-3-Amino-2-methylpropanoate + CO2 + Ammonia (R04666, EC 3.5.1.6). Catalysed by beta-ureidopropionase / N-carbamoyl-L-amino-acid hydrolase: PSEBR_a3365.

[Further reactions]
3-Aminopropanal => beta-Alanine. 3-Aminopropanal + NAD+ + H2O <=> beta-Alanine + NADH + H+ (R00904, EC 1.2.1.3). Catalysed by aldehyde dehydrogenase (NAD+): PSEBR_a3647, PSEBR_a2074, PSEBR_a3511, PSEBR_a2154.
Pantetheine 4'-phosphate <=> Dephospho-CoA. Dephospho-CoA + H2O <=> Pantetheine 4'-phosphate + AMP (R03036, EC 3.6.1.9). Catalysed by nucleoside triphosphate diphosphatase: PSEBR_a4257.
Acyl-carrier protein => Pantetheine 4'-phosphate + Apo-[acyl-carrier protein]. Acyl-carrier protein + H2O <=> Pantetheine 4'-phosphate + Apo-[acyl-carrier protein] (R01623, EC 3.1.4.14). Catalysed by acyl carrier protein phosphodiesterase: PSEBR_a1284.
Pyruvate => (S)-2-Acetolactate. (S)-2-Acetolactate + CO2 <=> 2 Pyruvate (R00226, EC 2.2.1.6). Catalysed by acetolactate synthase I/II/III large subunit: PSEBR_a2343, PSEBR_a4502, PSEBR_a4794; acetolactate synthase I/III small subunit: PSEBR_a4793.
(S)-2-Acetolactate => (R)-2,3-Dihydroxy-3-methylbutanoate. (R)-2,3-Dihydroxy-3-methylbutanoate + NADP+ <=> (S)-2-Acetolactate + NADPH + H+ (R04439, EC 1.1.1.86). Catalysed by ketol-acid reductoisomerase: PSEBR_a4792.
(R)-2,3-Dihydroxy-3-methylbutanoate => 3-Methyl-2-oxobutanoic acid. (R)-2,3-Dihydroxy-3-methylbutanoate <=> 3-Methyl-2-oxobutanoic acid + H2O (R04441, EC 4.2.1.9). Catalysed by dihydroxy-acid dehydratase: PSEBR_a5355.
Pantetheine => Pantetheine 4'-phosphate. ATP + Pantetheine <=> ADP + Pantetheine 4'-phosphate (R02971, EC 2.7.1.33). Catalysed by type III pantothenate kinase: PSEBR_a5101.
N-((R)-Pantothenoyl)-L-cysteine => (R)-4'-Phosphopantothenoyl-L-cysteine. ATP + N-((R)-Pantothenoyl)-L-cysteine <=> ADP + (R)-4'-Phosphopantothenoyl-L-cysteine (R04391, EC 2.7.1.33). Catalysed by type III pantothenate kinase: PSEBR_a5101.

The pathway described above: Pantothenate and CoA biosynthesis - Pseudomonas brassicacearum subsp. brassicacearum NFM421
KEGG pathway pba00770
Class: Metabolism > Metabolism of cofactors and vitamins

[Modules complete in this genome]
Valine/isoleucine biosynthesis, pyruvate => valine / 2-oxobutanoate => isoleucine (M00019)
Pyrimidine degradation, uracil => beta-alanine, thymine => 3-aminoisobutanoate (M00046)
Pantothenate biosynthesis, valine/L-aspartate => pantothenate (M00119)
Coenzyme A biosynthesis, pantothenate => CoA (M00120)
